Cellular respiration > tricarboxylic acid cycle > succinate dehydrogenase complex > components > component SDH5
Vaccinium macrocarpon, MapMan bin assignment (PLAZA 5.0)

Identifier: 2.3.6.1.5
Parent bin: Cellular respiration > tricarboxylic acid cycle > succinate dehydrogenase complex > components

Genes assigned to this bin (2):
- vmacro05293
- vmacro21541
